Gluconeogenesis in Flavonifractor plautii YL31

Genome GCF_001688625.2 (Clostridia); 3 of 6 orthologous groups present.

- PpsA, Phosphoenolpyruvate synthase/pyruvate phosphate dikinase (COG0574; EC 2.7.9.1;EC 2.7.9.2): A4U99_RS00815 (WP_065533778.1, 879 aa)
- PckG, Phosphoenolpyruvate carboxykinase, GTP-dependent (COG1274; EC 4.1.1.32): A4U99_RS10010 (WP_065534773.1, 587 aa)
- FbpC, Fructose-1,6-bisphosphatase (COG3855; EC 3.1.3.11): A4U99_RS07140 (WP_055179829.1, 664 aa)
Not found in this genome: PckA (COG1866), Fbp (COG0158), SuhB (COG0483)
